CDP-diacylglycerol biosynthesis in Peptacetobacter hiranonis DSM 13275

Class: Phospholipid metabolism. Proteins placed by automatic annotation (unreviewed entries).

Sub-pathway: CDP-diacylglycerol from sn-glycerol 3-phosphate
Step 3 of 3: phosphatidate cytidylyltransferase (EC 2.7.7.41). Genes: cdsA (CLOHIR_01280, B6FZH6)
  a 1,2-diacyl-sn-glycero-3-phosphate + CTP + H(+) = a CDP-1,2-diacyl-sn-glycerol + diphosphate [RHEA:16229]
